L-methionine biosynthesis via de novo pathway in Roseisalinus antarcticus

Class: Amino-acid biosynthesis. Proteins placed by automatic annotation (unreviewed entries).

Sub-pathway: L-homocysteine from O-succinyl-L-homoserine
Step 1 of 1. Genes: metZ (ROA7023_03155, A0A1Y5TRL4)
  O-succinyl-L-homoserine + hydrogen sulfide = L-homocysteine + succinate [RHEA:27826]

Sub-pathway: L-homoserine from L-aspartate
Step 1 of 3: aspartate kinase (EC 2.7.2.4). Genes: lysC (ROA7023_00904, A0A1Y5RXF9)
  L-aspartate + ATP = 4-phospho-L-aspartate + ADP [RHEA:23776]
Step 2 of 3: aspartate-semialdehyde dehydrogenase (EC 1.2.1.11). Genes: asd2 (ROA7023_01232, A0A1Y5S986)
  L-aspartate 4-semialdehyde + phosphate + NADP(+) = 4-phospho-L-aspartate + NADPH + H(+) [RHEA:24284]

Sub-pathway: O-acetyl-L-homoserine from L-homoserine
Step 1 of 1: homoserine O-acetyltransferase (EC 2.3.1.31). Genes: metA (ROA7023_00248, A0A1Y5RF70)
  L-homoserine + acetyl-CoA = O-acetyl-L-homoserine + CoA [RHEA:13701]

Not placed at a step:
Other members. Genes: hom (ROA7023_00920, A0A1Y5RZS9)
